TNFRSF13B
Organism: Ovis aries

Ligands in cell-cell communication lists:
1. ENSOARG00020003374: listed by ConnectomeDB2025; inferred from the human pair; PMID 10801128, 10956646
2. TNFSF13: listed by ConnectomeDB2025; inferred from the human pair; PMID 10956646